L-kynurenine degradation in Halomonas stenophila

Class: Amino-acid degradation. Proteins placed by automatic annotation (unreviewed entries).

Sub-pathway: L-alanine and anthranilate from L-kynurenine
Step 1 of 1: kynureninase (EC 3.7.1.3). Genes: kynU (FHR97_002203, A0A7W5ETV7)
  3-hydroxy-L-kynurenine + H2O = 3-hydroxyanthranilate + L-alanine + H(+) [RHEA:25143]
  L-kynurenine + H2O = anthranilate + L-alanine + H(+) [RHEA:16813]
